Acarbose and validamycin biosynthesis - Corynebacterium striatum
KEGG pathway cstr00525
Organism: Corynebacterium striatum (Prokaryotes > Bacteria > Actinomycetota > Corynebacterium)
Projected from a reference pathway through KEGG orthologs, so not all of it need apply to this organism.
Class: Metabolism > Biosynthesis of other secondary metabolites

Reactions
* D-Glucose 1-phosphate => dTDP-glucose. dTTP + D-Glucose 1-phosphate <=> Diphosphate + dTDP-glucose (R02328, EC 2.7.7.24). Catalysed by glucose-1-phosphate thymidylyltransferase: CBE89_12490.
* dTDP-glucose => dTDP-4-oxo-6-deoxy-D-glucose. dTDP-glucose <=> dTDP-4-oxo-6-deoxy-D-glucose + H2O (R06513, EC 4.2.1.46). Catalysed by dTDP-glucose 4,6-dehydratase: CBE89_12480.
